Organism: Clostridium sartagoforme AAU1. Proteins placed by automatic annotation (unreviewed entries).

Member: N-acetylglucosaminyldiphosphoundecaprenol N-acetyl-beta-D-mannosaminyltransferase (EC 2.4.1.187). Genes: A500_06963 (R9CCH0)
  UDP-N-acetyl-alpha-D-mannosamine + N-acetyl-alpha-D-glucosaminyl-di-trans,octa-cis-undecaprenyl diphosphate = N-acetyl-beta-D-mannosaminyl-(1->4)-N-acetyl-alpha-D-glucosaminyl di-trans,octa-cis-undecaprenyl diphosphate + UDP + H(+) [RHEA:16053]

Pathway: teichoic acid biosynthesis (cell wall biogenesis) in Clostridium sartagoforme AAU1.
